Organism: Chitinophaga cymbidii. Proteins placed by automatic annotation (unreviewed entries).

Sub-pathway: AMP from ADP
Step 1 of 1: adenylate kinase (EC 2.7.4.3). Genes: adk (CCY01nite_14860, A0A512RHP1)
  AMP + ATP = 2 ADP [RHEA:12973]

Pathway: AMP biosynthesis via salvage pathway (purine metabolism) in Chitinophaga cymbidii.
